Pathway: Oxidative phosphorylation - Aeromonas sanarellii
KEGG pathway asaa00190
Organism: Aeromonas sanarellii (Prokaryotes > Bacteria > other Gammaproteobacteria > Aeromonas)
Derived from the reference map by orthology, which does not show that the pathway is active here.
Class: Metabolism > Energy metabolism

## Reactions
Succinate + Quinone => Fumarate + Hydroquinone. Quinone + Succinate <=> Hydroquinone + Fumarate (R02164, EC 1.3.5.1). Catalysed by succinate dehydrogenase flavoprotein subunit: sdhA (KXJ75_10185); succinate dehydrogenase iron-sulfur subunit: KXJ75_10190; succinate dehydrogenase cytochrome b subunit: sdhC (KXJ75_10175); succinate dehydrogenase membrane anchor subunit: sdhD (KXJ75_10180); succinate dehydrogenase flavoprotein subunit: frdA (KXJ75_05940); succinate dehydrogenase iron-sulfur subunit: KXJ75_05935; succinate dehydrogenase subunit C: KXJ75_05930; succinate dehydrogenase subunit D: frdD (KXJ75_05925).
Ubiquinone + NADH + H+ => Ubiquinol + NAD+. Ubiquinone + NADH + H+ + 4 H+ <=> Ubiquinol + NAD+ + 4 H+ (R11945, EC 7.1.1.2). Catalysed by NADH-quinone oxidoreductase subunit A: KXJ75_13875; NADH-quinone oxidoreductase subunit B: KXJ75_13880; NADH-quinone oxidoreductase subunit E: nuoE (KXJ75_13890); NADH-quinone oxidoreductase subunit F: nuoF (KXJ75_13895); NADH-quinone oxidoreductase subunit G: nuoG (KXJ75_13900); NADH-quinone oxidoreductase subunit H: nuoH (KXJ75_13905); NADH-quinone oxidoreductase subunit I: nuoI (KXJ75_13910); NADH-quinone oxidoreductase subunit J: nuoJ (KXJ75_13915); NADH-quinone oxidoreductase subunit K: nuoK (KXJ75_13920); NADH-quinone oxidoreductase subunit M: nuoM (KXJ75_13930); NADH-quinone oxidoreductase subunit N: nuoN (KXJ75_13935); NADH-quinone oxidoreductase subunit C/D: nuoC (KXJ75_13885).

## Other genes on the map
KXJ75_09440: NAD(P)/FAD-dependent oxidoreductase [K03885; EC 1.6.5.9]
petA (KXJ75_21860): ubiquinol-cytochrome c reductase iron-sulfur subunit [K00411; EC 7.1.1.8]
KXJ75_21855: cytochrome bc complex cytochrome b subunit [K00412]
KXJ75_21850: cytochrome c1 [K00413]
cyoE (KXJ75_02905): heme o synthase [K02257; EC 2.5.1.141]
cyoE (KXJ75_16300): heme o synthase [K02257; EC 2.5.1.141]
KXJ75_16305: cytochrome o ubiquinol oxidase subunit IV [K02300]
KXJ75_02880: cytochrome c oxidase subunit 3 [K02276; EC 7.1.1.9]
ctaD (KXJ75_02870): cytochrome c oxidase subunit I [K02274; EC 7.1.1.9]
coxB (KXJ75_02865): cytochrome c oxidase subunit II [K02275; EC 7.1.1.9]
KXJ75_02875: cytochrome c oxidase assembly protein [K02258]
ccoN (KXJ75_12290): cytochrome-c oxidase, cbb3-type subunit I [K00404; EC 7.1.1.9]
ccoO (KXJ75_12295): cytochrome-c oxidase, cbb3-type subunit II [K00405]
KXJ75_12300: CcoQ/FixQ family Cbb3-type cytochrome c oxidase assembly chaperone [K00407]
ccoP (KXJ75_12305): cytochrome-c oxidase, cbb3-type subunit III [K00406]
KXJ75_16310: cytochrome o ubiquinol oxidase subunit III [K02299]
cyoB (KXJ75_16315): cytochrome o ubiquinol oxidase subunit I [K02298; EC 7.1.1.3]
cyoA (KXJ75_16320): cytochrome o ubiquinol oxidase subunit II [K02297; EC 7.1.1.3]
KXJ75_08735: cytochrome ubiquinol oxidase subunit I [K00425; EC 7.1.1.7]
KXJ75_20160: cytochrome ubiquinol oxidase subunit I [K00425; EC 7.1.1.7]
cydB (KXJ75_08740): cytochrome d ubiquinol oxidase subunit II [K00426; EC 7.1.1.7]
cydB (KXJ75_20155): cytochrome d ubiquinol oxidase subunit II [K00426; EC 7.1.1.7]
cydX (KXJ75_08745): cytochrome bd-I oxidase subunit CydX [K00424; EC 7.1.1.7]
cydX (KXJ75_20150): cytochrome bd-I oxidase subunit CydX [K00424; EC 7.1.1.7]
KXJ75_18900: c-type cytochrome [K08738]
atpA (KXJ75_24450): F0F1 ATP synthase subunit alpha [K02111; EC 7.1.2.2, 7.2.2.1]
atpD (KXJ75_24440): F0F1 ATP synthase subunit beta [K02112; EC 7.1.2.2, 7.2.2.1]
atpG (KXJ75_24445): F0F1 ATP synthase subunit gamma [K02115]
atpH (KXJ75_24455): F0F1 ATP synthase subunit delta [K02113]
atpC (KXJ75_24435): F0F1 ATP synthase subunit epsilon [K02114]
atpB (KXJ75_24470): F0F1 ATP synthase subunit A [K02108]
atpF (KXJ75_24460): F0F1 ATP synthase subunit B [K02109]
atpE (KXJ75_24465): F0F1 ATP synthase subunit C [K02110]
ppa (KXJ75_03920): inorganic diphosphatase [K01507; EC 3.6.1.1]
KXJ75_16535: DHH family phosphoesterase [K15986; EC 3.6.1.1]
ppk1 (KXJ75_15545): polyphosphate kinase 1 [K00937; EC 2.7.4.1]
ppk2 (KXJ75_08880): polyphosphate kinase 2 [K22468; EC 2.7.4.34]

## Modules complete in this genome
Fumarate reductase, prokaryotes (M00150)
Cytochrome c oxidase, cbb3-type (M00156)
Cytochrome bd ubiquinol oxidase (M00153)
Succinate dehydrogenase, prokaryotes (M00149)
Cytochrome bc1 complex respiratory unit (M00151)
Cytochrome c oxidase, prokaryotes (M00155)
Cytochrome o ubiquinol oxidase (M00417)
F-type ATPase, prokaryotes and chloroplasts (M00157)
